RNA processing > organelle machinery > ribonuclease activities > endoribonuclease (YbeY)
Zoysia japonica ssp. nagirizaki, MapMan bin assignment (PLAZA 5.0)

Identifier: 16.11.1.9
Parent bin: RNA processing > organelle machinery > ribonuclease activities

Genes assigned to this bin (3):
- Zjn_sc00011.1.g02770.1.am.mkhc
- Zjn_sc00029.1.g05310.1.sm.mkhc
- Zjn_sc00047.1.g02520.1.sm.mk
